Organism: Homo sapiens
Evidence: text mining, prediction, high-throughput screens or automatic expansion of pathway diagrams; not curated as such by hand

Text-mined or predicted regulation:
1. CDK1 (Cyclin-dependent kinase 1) acts on [this gene product] [NetworKIN; PMID 17570479]
2. CSNK1E (Casein kinase I isoform epsilon) acts on [this gene product] [NetworKIN; PMID 17570479]
3. EGFR (Epidermal growth factor receptor) acts on [this gene product] [Sparser; PMID 18156174]
4. GSK3B (Glycogen synthase kinase-3 beta) acts on [this gene product] [NetworKIN; PMID 17570479]
5. ILKAP (Integrin-linked kinase-associated serine/threonine phosphatase 2C) acts on [this gene product] [REACH; PMID 29290690]
6. MAPK14 (Mitogen-activated protein kinase 14) acts on [this gene product] [RLIMS-P; PMID 25014166]
7. MAPK8 (Mitogen-activated protein kinase 8) acts on [this gene product] [NetworKIN; PMID 17570479]
8. Signalling regulators without a cited paper, each acts on [this gene product]: RPS6KA6 [Reactome]
9. ATF1 (Cyclic AMP-dependent transcription factor ATF-1) induces transcription of [this gene product] [ExTRI; PMID 10723128]
10. ATF4 (Cyclic AMP-dependent transcription factor ATF-4) induces transcription of [this gene product] [ExTRI; PMID 15109498]
11. YBX1 (Y-box-binding protein 1) induces transcription of [this gene product] [ExTRI; PMID 19036157]
12. Transcription factors without a cited paper, each regulates transcription of [this gene product]: CEBPA, CTCF, EGR1, FOXA1, GATA2, GATA3, PRDM14, SPI1, TFAP2C [PAZAR, DoRothEA confidence D]; ETS1, STAT1 [ARACNe-GTEx, PAZAR, DoRothEA confidence D]; HNF4A [JASPAR, PAZAR, DoRothEA confidence C]; MBD4, MYBL2, NFE2L1 [ReMap, DoRothEA confidence D]
13. Phosphorylation at Ser227 by CSNK1E [KEA; PMID 17570479]
14. Phosphorylation at Ser369 by MAPK3 [NCI-PID, PhosphoNetworks; PMID 10856237, 12832467, 18156174]; MAPK1 [NCI-PID; PMID 10856237, 12832467, 18156174]; CDK1 [KEA; PMID 17570479]; GSK3B [KEA; PMID 17570479]; MAPK8 [KEA; PMID 17570479]
15. Phosphorylation at Ser386 by PDPK1 [REACH, RLIMS-P; PMID 10411321, 10480933, 10856237]; RPS6KA1 [KEA, Reactome; PMID 17570479]; ILKAP [REACH; PMID 29290690]; RPS6KA2 [Reactome]; RPS6KA6 [Reactome]
16. Phosphorylation at Tyr529 by MAPK14 [RLIMS-P; PMID 25014166]; EGFR [Sparser; PMID 18156174]
17. Phosphorylation at Tyr707 by FGFR3 [REACH, RLIMS-P, Sparser; PMID 19223461]
18. Phosphorylation at Ser715 by MAPK3 [PhosphoNetworks]

Target: RPS6KA3
Identifier: P51812
Protein name: Ribosomal protein S6 kinase alpha-3